Coenzyme A biosynthesis in Antrihabitans cavernicola

Class: Cofactor biosynthesis. Proteins placed by automatic annotation (unreviewed entries).

Sub-pathway: CoA from (R)-pantothenate
Step 1 of 5: pantothenate kinase (EC 2.7.1.33). Genes: coaX (FOY51_16930, A0A5A7S9V1), coaA (FOY51_04825, A0A5A7SI57)
  (R)-pantothenate + ATP = (R)-4'-phosphopantothenate + ADP + H(+) [RHEA:16373]
Step 3 of 5: phosphopantothenoylcysteine decarboxylase (EC 4.1.1.36); phosphopantothenate--cysteine ligase (CTP) (EC 6.3.2.5). Genes: coaBC (FOY51_09000, A0A5A7SGC0)
  N-[(R)-4-phosphopantothenoyl]-L-cysteine + H(+) = (R)-4'-phosphopantetheine + CO2 [RHEA:16793]
  (R)-4'-phosphopantothenate + L-cysteine + CTP = N-[(R)-4-phosphopantothenoyl]-L-cysteine + CMP + diphosphate + H(+) [RHEA:19397]
Step 4 of 5: pantetheine-phosphate adenylyltransferase (EC 2.7.7.3). Genes: coaD (FOY51_06915, A0A5A7SFP5)
  (R)-4'-phosphopantetheine + ATP + H(+) = 3'-dephospho-CoA + diphosphate [RHEA:19801]
Step 5 of 5: dephospho-CoA kinase (EC 2.7.1.24). Genes: coaE (FOY51_20890, A0A5A7S4H1)
  3'-dephospho-CoA + ATP = ADP + CoA + H(+) [RHEA:18245]
